Organism: Falsochrobactrum shanghaiense. Proteins placed by automatic annotation (unreviewed entries).

Sub-pathway: UDP-N-acetyl-alpha-D-glucosamine from N-acetyl-alpha-D-glucosamine 1-phosphate
Step 1 of 1: UDP-N-acetylglucosamine diphosphorylase (EC 2.7.7.23); glucosamine-1-phosphate N-acetyltransferase (EC 2.3.1.157). Genes: glmU (DKP76_06490, A0A316JEA8)
  N-acetyl-alpha-D-glucosamine 1-phosphate + UTP + H(+) = UDP-N-acetyl-alpha-D-glucosamine + diphosphate [RHEA:13509]
  alpha-D-glucosamine 1-phosphate + acetyl-CoA = N-acetyl-alpha-D-glucosamine 1-phosphate + CoA + H(+) [RHEA:13725]

Pathway: UDP-N-acetyl-alpha-D-glucosamine biosynthesis (nucleotide-sugar biosynthesis) in Falsochrobactrum shanghaiense.
